Menaquinone biosynthesis in Pyrolobus fumarii 1A

Class: Quinol/quinone metabolism. Proteins placed by automatic annotation (unreviewed entries).

Member: 5,8-dihydroxy-2-naphthoate synthase (EC 4.1.99.29). Genes: mqnD (Pyrfu_0260, G0EF89)
  cyclic dehypoxanthinylfutalosinate = 1,4-dihydroxy-6-naphthoate + dihydroxyacetone [RHEA:33087]
